A KEGG organism pathway
Organism: Acetobacter ghanensis (Prokaryotes > Bacteria > Alphaproteobacteria > Acetobacter)
The steps and any description are KEGG's general ones. This genome's genes are matched to them by orthology.
Only part of this genome's gene assignments is listed here.

Reactions
- Phosphoenolpyruvate => Pyruvate. ATP + Pyruvate <=> ADP + Phosphoenolpyruvate (R00200, EC 2.7.1.40). Catalysed by pyruvate kinase: pykA (AGA_1114).
- Acetate <=> Acetyl adenylate. ATP + Acetate <=> Diphosphate + Acetyl adenylate (R00316, EC 6.2.1.1). Catalysed by acetyl-CoA synthetase: acs (AGA_1205), acsA (AGA_2575).
- Acetyl adenylate <=> Acetyl-CoA. Acetyl adenylate + CoA <=> AMP + Acetyl-CoA (R00236, EC 6.2.1.1). Catalysed by acetyl-CoA synthetase: acs, acsA.
- Acetate <=> Acetyl-CoA. Succinyl-CoA + Acetate <=> Acetyl-CoA + Succinate (R10343, EC 2.8.3.18). Catalysed by succinyl-CoA:acetate CoA-transferase: aarC (AGA_1545).
- Acetyl-CoA => Malonyl-CoA. ATP + Acetyl-CoA + HCO3- <=> ADP + Orthophosphate + Malonyl-CoA (R00742, EC 6.4.1.2). Catalysed by acetyl-CoA carboxylase, biotin carboxylase subunit: accC (AGA_296).
- Phosphoenolpyruvate => Pyruvate. Nucleoside triphosphate + Pyruvate <=> NDP + Phosphoenolpyruvate (R02320, EC 2.7.1.40). Catalysed by pyruvate kinase: pykA.
- (S)-Malate <=> Fumarate. (S)-Malate <=> Fumarate + H2O (R01082, EC 4.2.1.2). Catalysed by fumarate hydratase, class II: fumC (AGA_1788).
- Ethanol <=> Acetaldehyde. Ethanol + NAD+ <=> Acetaldehyde + NADH + H+ (R00754, EC 1.1.1.1). Catalysed by S-(hydroxymethyl)glutathione dehydrogenase / alcohol dehydrogenase: frmA (AGA_1745), adhC (AGA_1P118), adhC (AGA_1P166).

This pathway is Pyruvate metabolism - Acetobacter ghanensis.
KEGG pathway aghn00620
Class: Metabolism > Carbohydrate metabolism
